Biotin biosynthesis in Tindallia californiensis

Class: Cofactor biosynthesis. Proteins placed by automatic annotation (unreviewed entries).

Sub-pathway: 7,8-diaminononanoate from 8-amino-7-oxononanoate (SAM route)
Step 1 of 1: adenosylmethionine--8-amino-7-oxononanoate transaminase (EC 2.6.1.62). Genes: bioA (SAMN05192546_101232, A0A1H3IPD1)
  (8S)-8-amino-7-oxononanoate + S-adenosyl-L-methionine = S-adenosyl-4-methylsulfanyl-2-oxobutanoate + (7R,8S)-7,8-diammoniononanoate [RHEA:16861]

Sub-pathway: biotin from 7,8-diaminononanoate
Step 1 of 2: dethiobiotin synthase (EC 6.3.3.3). Genes: bioD (SAMN05192546_101233, A0A1H3IRL4)
  (7R,8S)-7,8-diammoniononanoate + CO2 + ATP = (4R,5S)-dethiobiotin + ADP + phosphate + 3 H(+) [RHEA:15805]
  (7R,8S)-8-amino-7-(carboxyamino)nonanoate + ATP = (4R,5S)-dethiobiotin + ADP + phosphate + H(+) [RHEA:63684]
Step 2 of 2: biotin synthase (EC 2.8.1.6). Genes: bioB (SAMN05192546_101235, A0A1H3IPC0)
  (4R,5S)-dethiobiotin + (sulfur carrier)-SH + 2 reduced [2Fe-2S]-[ferredoxin] + 2 S-adenosyl-L-methionine = (sulfur carrier)-H + biotin + 2 5'-deoxyadenosine + 2 L-methionine + 2 oxidized [2Fe-2S]-[ferredoxin] [RHEA:22060]
